Pathway: GnRH secretion - Chlorocebus sabaeus (green monkey)
KEGG pathway csab04929
Organism: Chlorocebus sabaeus (green monkey) (Eukaryotes > Animals > Mammals > Primates)
Derived from the reference map by orthology, which does not show that the pathway is active here.
Class: Organismal Systems > Endocrine system

Hypothalamic gonadotropin-releasing hormone (GnRH) neurons are key regulators of reproduction. They release GnRH into the portal circulation. In turn, GnRH stimulates the pituitary gland to secrete follicle-stimulating hormone and luteinizing hormone (LH) to regulate gonadal functions. Gonadal steroids provide feedback to regulate GnRH release. GnRH neurons express the kisspeptin receptor, GPR 54, and kisspeptins potently stimulate the release of GnRH by depolarising and inducing sustained action potential firing in GnRH neurons. It is also demonstrated that Kisspeptin-GPR54 system positively regulates the GnRH expression  with a time course consistent with activation of Akt and MAP kinase signaling pathways.

[Interactions and regulation (reference wiring, genes placed by orthology)]
- CACNA1G/CACNA1H/CACNA1I is linked to TRPC1/TRPC4/TRPC5 (relation type not given).
- GABBR2/GABBR1 is linked to KCNJ11 group (KCNJ11, KCNJ3, KCNJ6, KCNJ9, KCNJ5) (relation type not given).
- Estradiol-17beta is linked to KISS1 (relation type not given).
- KISS1 is linked to KISS1R (relation type not given).
- KISS1R is linked to GNAQ/GNA11, PIK3R1 group (PIK3R1, PIK3R3, PIK3R2, PIK3CA, PIK3CD, PIK3CB) and ARRB2/ARRB1 (relation type not given).
- GNAQ/GNA11 is linked to PLCB3 group (PLCB3, PLCB2, PLCB4, PLCB1) (relation type not given).
- PLCB3 group is linked to Diacylglycerol and D-myo-Inositol 1,4,5-trisphosphate (relation type not given).
- Diacylglycerol is linked to PRKCA/PRKCB/PRKCG, TRPC1/TRPC4/TRPC5 and KCNJ11 group (relation type not given).
- PRKCA/PRKCB/PRKCG is linked to HRAS/KRAS/NRAS and KCNN1 group (KCNN1, KCNN2, KCNN3, KCNN4) (relation type not given).
- HRAS/KRAS/NRAS is linked to RAF1 (relation type not given).
- RAF1 is linked to MAP2K1/MAP2K2 (relation type not given).
- MAP2K1/MAP2K2 is linked to MAPK1/MAPK3 (relation type not given).
- MAPK1/MAPK3 is linked to GNRH1/GNRH2 (relation type not given).
- D-myo-Inositol 1,4,5-trisphosphate is linked to ITPR1/ITPR2/ITPR3 (relation type not given).
- ITPR1/ITPR2/ITPR3 is linked to Calcium cation (relation type not given).
- Calcium cation is linked to PRKCA/PRKCB/PRKCG (relation type not given).
- ARRB2/ARRB1 is linked to MAPK1/MAPK3 (relation type not given).
- PIK3R1 group is linked to AKT1/AKT3/AKT2 (relation type not given).
- AKT1/AKT3/AKT2 is linked to GNRH1/GNRH2 (relation type not given).
- Testosterone is linked to KISS1 (relation type not given).
- Estradiol-17beta is linked to ESR2 and GPER1 (relation type not given).
- ESR2 is linked to CACNA1G, CACNA1H and CACNA1I (relation type not given).

[Genes]
- PIK3CA (103221212): phosphatidylinositol-4,5-bisphosphate 3-kinase catalytic subunit alpha [K00922; EC 2.7.1.153]
- PIK3CD (103225637): phosphatidylinositol-4,5-bisphosphate 3-kinase catalytic subunit delta [K00922; EC 2.7.1.153]
- PIK3CB (103241599): phosphatidylinositol-4,5-bisphosphate 3-kinase catalytic subunit beta [K00922; EC 2.7.1.153]
- PIK3R1 (103222594): phosphoinositide-3-kinase regulatory subunit 1 [K02649]
- PIK3R3 (103224900): phosphoinositide-3-kinase regulatory subunit 3 [K02649]
- PIK3R2 (103234391): phosphoinositide-3-kinase regulatory subunit 2 [K02649]
- PRKCA (103243171): protein kinase [K02677; EC 2.7.11.13]
- HRAS (103246363): HRas proto-oncogene, GTPase [K02833]
- GPER1 (103246891): G protein-coupled estrogen receptor 1 [K04246]
- RAF1 (103228031): Raf-1 proto-oncogene, serine/threonine kinase [K04366; EC 2.7.11.1]
- MAP2K1 (103245451): mitogen-activated protein kinase kinase 1 [K04368; EC 2.7.12.2]
- MAP2K2 (103233717): mitogen-activated protein kinase kinase 2 [K04369; EC 2.7.12.2]
- MAPK1 (103222941): mitogen-activated protein kinase 1 [K04371; EC 2.7.11.24]
- MAPK3 (103230532): mitogen-activated protein kinase 3 [K04371; EC 2.7.11.24]
- ARRB2 (103242194): arrestin beta 2 [K04439]
- ARRB1 (103248056): arrestin beta 1 [K04439]
- AKT1 (103229784): AKT serine/threonine kinase 1 [K04456; EC 2.7.11.1]
- AKT3 (103230869): AKT serine/threonine kinase 3 [K04456; EC 2.7.11.1]
- AKT2 (103234702): AKT serine/threonine kinase 2 [K04456; EC 2.7.11.1]
- GABBR2 (103219146): gamma-aminobutyric acid type [K04615]
- GABBR1 (103221881): gamma-aminobutyric acid type [K04615]
- GNAQ (103219624): G protein subunit alpha q [K04634]
- GNA11 (103233670): G protein subunit alpha 11 [K04635]
- CACNA1C (103218385): calcium voltage-gated channel subunit alpha1 [K04850]
- CACNA1D (103227762): calcium voltage-gated channel subunit alpha1 [K04851]
- CACNA1F (103231971): calcium voltage-gated channel subunit alpha1 F [K04853]
- CACNA1G (103242929): calcium voltage-gated channel subunit alpha1 G [K04854]
- CACNA1H (103225802): calcium voltage-gated channel subunit alpha1 H [K04855]
- CACNA1I (103223347): calcium voltage-gated channel subunit alpha1 I [K04856]
- CACNA1S (103230339): calcium voltage-gated channel subunit alpha1 S [K04857]
- KCNN1 (103234161): potassium calcium-activated channel subfamily N member 1 [K04942]
- KCNN2 (103244350): potassium calcium-activated channel subfamily N member 2 [K04943]
- KCNN3 (103223916): potassium calcium-activated channel subfamily N member 3 [K04944]
- KCNN4 (103234803): potassium calcium-activated channel subfamily N member 4 [K04945]
- HCN1 (103215229): hyperpolarization activated cyclic nucleotide gated potassium channel 1 [K04954]
- HCN2 (103234316): hyperpolarization activated cyclic nucleotide gated potassium channel 2 [K04955]
- HCN3 (103223882): hyperpolarization activated cyclic nucleotide gated potassium channel 3 [K04956]
- ITPR1 (103227941): inositol 1,4,5-trisphosphate receptor type 1 [K04958]
- ITPR2 (103218776): inositol 1,4,5-trisphosphate receptor type 2 [K04959]
- ITPR3 (103221654): inositol 1,4,5-trisphosphate receptor type 3 [K04960]
- TRPC1 (103241552): transient receptor potential cation channel subfamily C member 1 [K04964]
- TRPC4 (103214299): transient receptor potential cation channel subfamily C member 4 [K04967]
- TRPC5 (103232502): transient receptor potential cation channel subfamily C member 5 [K04968]
- KCNJ3 (103217112): potassium voltage-gated channel subfamily J member 3 [K04997]
- KCNJ5 (103248811): potassium voltage-gated channel subfamily J member 5 [K04999]
- KCNJ6 (103218752): potassium voltage-gated channel subfamily J member 6 [K05000]
- KCNJ9 (103223740): potassium voltage-gated channel subfamily J member 9 [K05002]
- KCNJ11 (103239552): potassium voltage-gated channel subfamily J member 11 [K05004]
- GNRH1 (103215503): gonadotropin releasing hormone 1 [K05252]
- GNRH2 (103247081): gonadotropin releasing hormone 2 [K05252]
- PLCB3 (103233299): phospholipase [K05858; EC 3.1.4.11]
- PLCB2 (103245842): phospholipase [K05858; EC 3.1.4.11]
- PLCB4 (103246591): phospholipase [K05858; EC 3.1.4.11]
- PLCB1 (103246657): phospholipase [K05858; EC 3.1.4.11]
- SPP1 (103235944): secreted phosphoprotein 1 [K06250]
- KRAS (103218763): KRAS proto-oncogene, GTPase [K07827]
- NRAS (103224167): neuroblastoma RAS viral oncogene homolog [K07828]
- KISS1R (103233566): KISS1 receptor [K08374]
- LHB (103235017): luteinizing hormone beta polypeptide [K08521]
- CGA (103240056): glycoprotein hormones, alpha polypeptide [K08522]
- ESR2 (103229160): estrogen receptor 2 [K08551]
- PRKCB (103229829): protein kinase [K19662; EC 2.7.11.13]
- PRKCG (103235232): protein kinase [K19663; EC 2.7.11.13]
- KISS1 (103230254): KiSS-1 metastasis-suppressor [K23140]
